MapMan bin: Nucleotide metabolism > deoxynucleotides > biosynthesis > ribonucleoside-diphosphate reductase heterodimer > small subunit
Species: Coffea canephora
Database: MapMan bin assignment (PLAZA 5.0)
Identifier: 6.3.1.1.2
Parent bin: Nucleotide metabolism > deoxynucleotides > biosynthesis > ribonucleoside-diphosphate reductase heterodimer

Genes assigned to this bin (3):
- Cc03_g03020
- Cc06_g00960
- Cc07_g00850
